Methane metabolism - Verrucomicrobia bacterium S94
KEGG pathway vbs00680
Organism: Verrucomicrobia bacterium S94 (Prokaryotes > Bacteria > Verrucomicrobiota > unclassified Verrucomicrobia)
Projected from a reference pathway through KEGG orthologs, so not all of it need apply to this organism.
Class: Metabolism > Energy metabolism

Serine biosynthesis, glycerate-3P => serine (module M00020, partly present)
1) 3-Phospho-D-glycerate => 3-Phosphonooxypyruvate. 3-Phospho-D-glycerate + NAD+ <=> 3-Phosphonooxypyruvate + NADH + H+ (R01513, EC 1.1.1.95). Catalysed by D-3-phosphoglycerate dehydrogenase / 2-oxoglutarate reductase: EGM51_11430.
2) 3-Phosphonooxypyruvate => O-Phospho-L-serine. O-Phospho-L-serine + 2-Oxoglutarate <=> 3-Phosphonooxypyruvate + L-Glutamate (R04173, EC 2.6.1.52). Catalysed by phosphoserine aminotransferase: serC (EGM51_17655).
3) O-Phospho-L-serine => L-Serine. Reaction R00582. No gene is listed for this step.

Formaldehyde assimilation, ribulose monophosphate pathway (module M00345, partly present)
1) D-Ribulose 5-phosphate + Formaldehyde => D-arabino-Hex-3-ulose 6-phosphate. Reaction R05338. No gene is listed for this step.
2) D-arabino-Hex-3-ulose 6-phosphate => D-Fructose 6-phosphate. Reaction R05339. No gene is listed for this step.
3) D-Fructose 6-phosphate => D-Fructose 1,6-bisphosphate. ATP + D-Fructose 6-phosphate <=> ADP + D-Fructose 1,6-bisphosphate (R00756, EC 2.7.1.11). Catalysed by 6-phosphofructokinase 1: EGM51_16775, EGM51_13735; ATP-dependent phosphofructokinase / diphosphate-dependent phosphofructokinase: EGM51_06525.
4) D-Fructose 1,6-bisphosphate <=> D-Glyceraldehyde 3-phosphate. D-Fructose 1,6-bisphosphate <=> Glycerone phosphate + D-Glyceraldehyde 3-phosphate (R01068, EC 4.1.2.13). Catalysed by fructose-bisphosphate aldolase, class II: EGM51_06160, fbaA (EGM51_17680).

Further reactions
  Glycine => L-Serine. 5,10-Methylenetetrahydrofolate + Glycine + H2O <=> Tetrahydrofolate + L-Serine (R00945, EC 2.1.2.1). Catalysed by glycine hydroxymethyltransferase: rpiB (EGM51_17435).
  2-Phospho-D-glycerate <=> Phosphoenolpyruvate. 2-Phospho-D-glycerate <=> Phosphoenolpyruvate + H2O (R00658, EC 4.2.1.11). Catalysed by enolase 1/2/3: EGM51_16420.
  Phosphoenolpyruvate => Oxaloacetate. Orthophosphate + Oxaloacetate <=> H2O + Phosphoenolpyruvate + CO2 (R00345, EC 4.1.1.31). Catalysed by phosphoenolpyruvate carboxylase: EGM51_02475.
  Oxaloacetate => (S)-Malate. (S)-Malate + NAD+ <=> Oxaloacetate + NADH + H+ (R00342, EC 1.1.1.37). Catalysed by malate dehydrogenase: mdh (EGM51_14380).
  CO2 => Formylmethanofuran. Formylmethanofuran + 2 Oxidized ferredoxin + H2O <=> Methanofuran + 2 Reduced ferredoxin + CO2 + 2 H+ (R03015, EC 1.2.7.12). Catalysed by formylmethanofuran dehydrogenase subunit E: EGM51_16175.
  Acetate <=> Acetyl phosphate. ATP + Acetate <=> ADP + Acetyl phosphate (R00315, EC 2.7.2.1). Catalysed by acetate kinase: EGM51_09395, EGM51_09400.
  Acetyl phosphate <=> Acetyl-CoA. Acetyl-CoA + Orthophosphate <=> CoA + Acetyl phosphate (R00230, EC 2.3.1.8). Catalysed by phosphate acetyltransferase: EGM51_10295.
  Acetate <=> Acetyl-CoA. ATP + Acetate + CoA <=> AMP + Diphosphate + Acetyl-CoA (R00235, EC 6.2.1.1). Catalysed by acetyl-CoA synthetase: acs (EGM51_07055).
  (2R)-3-Sulfolactate => 3-Sulfopyruvate. (2R)-3-Sulfolactate + NAD+ <=> 3-Sulfopyruvate + NADH + H+ (R07136, EC 1.1.1.37). Catalysed by malate dehydrogenase: mdh.
  L-Serine => 5,10-Methylenetetrahydromethanopterin. L-Serine + 5,6,7,8-Tetrahydromethanopterin <=> 5,10-Methylenetetrahydromethanopterin + Glycine + H2O (R09099, EC 2.1.2.1). Catalysed by glycine hydroxymethyltransferase: rpiB.
  2-Phospho-D-glycerate <=> 3-Phospho-D-glycerate (R01518, EC 5.4.2.12). Catalysed by 2,3-bisphosphoglycerate-independent phosphoglycerate mutase: EGM51_03375, EGM51_07170; 2,3-bisphosphoglycerate-independent phosphoglycerate mutase: EGM51_17035.
  Formylmethanofuran => Formate. Formylmethanofuran + H2O <=> Formate + Methanofuran (R08060, EC 1.2.7.12). Catalysed by formylmethanofuran dehydrogenase subunit E: EGM51_16175.
  Pyruvate => Phosphoenolpyruvate. ATP + Pyruvate + H2O <=> AMP + Phosphoenolpyruvate + Orthophosphate (R00199, EC 2.7.9.2). Catalysed by pyruvate, water dikinase: EGM51_13385.
  Methylamine => N-Methyl-L-glutamate. Methylamine + L-Glutamate <=> Ammonia + N-Methyl-L-glutamate (R01586, EC 2.1.1.21). Catalysed by methylamine---glutamate N-methyltransferase subunit C: EGM51_17550.
